One subsystem of Gut microbiome atlas model msp_0514, a genome-scale metabolic model of unclassified Lachnospiraceae (metagenomic species pangenome msp_0514): 10 reactions.
The model file names no subsystems; reactions are grouped by the subsystem or pathway that their identifiers have in BiGG, VMH, KEGG or MetaCyc, so a group may be only a fragment of its pathway.

1. L-Phenylalanine:2-oxoglutarate aminotransferase, EC 2.6.1.1, 2.6.1.1, 2.6.1.9, 2.6.1.5, 2.6.1.57, 2.6.1.58, 2.6.1.9
   2-Oxoglutarate + L-Phenylalanine <=> L-Glutamate + Phenylpyruvate  (cytosol)

2. 4-hydroxy-2-oxopentanoate pyruvate-lyase, EC 4.1.3.39
   Pyruvate + Acetaldehyde <=> 4-Hydroxy-2-oxovalerate  (cytosol)

3. Succinyl-CoA:acetyl-CoA C-acyltransferase, EC 2.3.1.16, 2.3.1.174
   CoA + 3-Oxoadipyl-CoA => Acetyl-CoA + Succinyl-CoA  (cytosol)

4. N-Benzoylglycine amidohydrolase, EC 3.5.1.32
   H2O + Hippurate <=> Glycine + Benzoate  (cytosol)

5. Phenylglyoxylate:NAD+ oxidoreductase, EC 1.2.1.58
   NAD + CoA + Benzoylformate => NADH + CO2 + Benzoyl-CoA  (cytosol)

6. 2-phenylacetamide amidohydrolase, EC 3.5.1.4
   H2O + H+ + 2-Phenylacetamide <=> NH3 + PACT  (cytosol)

7. Phenylacetate:CoA ligase, EC 6.2.1.30
   ATP + CoA + PACT => PPi + AMP + Phenylacetyl-CoA  (cytosol)

8. 2-hydroxy-6-ketonona-2,4-dienedioic acid hydrolase, EC 3.7.1.-
   H2O + 2-Hydroxy-6-oxonona-2,4-diene-1,9-dioate => Succinate + H+ + Oxopent-4-enoate  (cytosol)

9. 2-hydroxy-6-ketononotrienedioate hydrolase, EC 3.7.1.-
   H2O + 2-Hydroxy-6-ketononatrienedioate => H+ + Fumarate + Oxopent-4-enoate  (cytosol)

10. (S)-3-hydroxyacyl-CoA:NAD+ oxidoreductase, EC 1.1.1.35
   NADH + H+ + 3-Oxoadipyl-CoA => NAD + (3S)-3-Hydroxyadipyl-CoA  (cytosol)

Subsystem: Phenylalanine metabolism